MapMan bin: Protein modification > protein folding > nascent polypeptide chaperone (TF)
Species: Vanilla planifolia
Database: MapMan bin assignment (PLAZA 5.0)
Identifier: 18.13.3
Parent bin: Protein modification > protein folding

Genes assigned to this bin (1):
- HPP92_015779
